Steroid biosynthesis in Calyptomena viridis

Class: Lipid metabolism. Proteins placed by automatic annotation (unreviewed entries).

Other members. Genes: Cyp17a1 (CALVIR_R10067, A0A851CST6)
